Cell cycle organisation > organelle division > plastid division > FtsZ prokaryotic-tubulin filaments > component FtsZ1
Lotus japonicus, MapMan bin assignment (PLAZA 5.0)

Identifier: 13.6.1.1.1
Parent bin: Cell cycle organisation > organelle division > plastid division > FtsZ prokaryotic-tubulin filaments

Genes assigned to this bin (2):
- Lj6g0015346
- LjContig00272g0015073
